Guanine degradation in Zoogloea ramigera

Class: Purine metabolism. Proteins placed by automatic annotation (unreviewed entries).

Sub-pathway: xanthine from guanine
Step 1 of 1: guanine deaminase (EC 3.5.4.3). Genes: ZRA01_15930 (A0A4Y4CY86)
  guanine + H2O + H(+) = xanthine + NH4(+) [RHEA:14665]
